Mitochondrial fatty acid beta-oxidation in Charadrius vociferus

Class: Lipid metabolism. Proteins placed by automatic annotation (unreviewed entries).

Member: long-chain-acyl-CoA dehydrogenase (EC 1.3.8.8). Genes: N301_01991 (A0A0A0AN82)
  hexanoyl-CoA + oxidized [electron-transfer flavoprotein] + H(+) = (2E)-hexenoyl-CoA + reduced [electron-transfer flavoprotein] [RHEA:43464]
  oxidized [electron-transfer flavoprotein] + hexadecanoyl-CoA + H(+) = (2E)-hexadecenoyl-CoA + reduced [electron-transfer flavoprotein] [RHEA:43448]
  tetradecanoyl-CoA + oxidized [electron-transfer flavoprotein] + H(+) = (2E)-tetradecenoyl-CoA + reduced [electron-transfer flavoprotein] [RHEA:47316]
  dodecanoyl-CoA + oxidized [electron-transfer flavoprotein] + H(+) = (2E)-dodecenoyl-CoA + reduced [electron-transfer flavoprotein] [RHEA:47296]
  decanoyl-CoA + oxidized [electron-transfer flavoprotein] + H(+) = (2E)-decenoyl-CoA + reduced [electron-transfer flavoprotein] [RHEA:48176]
  octanoyl-CoA + oxidized [electron-transfer flavoprotein] + H(+) = (2E)-octenoyl-CoA + reduced [electron-transfer flavoprotein] [RHEA:48180]
  eicosanoyl-CoA + oxidized [electron-transfer flavoprotein] + H(+) = (2E)-eicosenoyl-CoA + reduced [electron-transfer flavoprotein] [RHEA:47236]
  oxidized [electron-transfer flavoprotein] + (9Z)-octadecenoyl-CoA + H(+) = (2E,9Z)-octadecadienoyl-CoA + reduced [electron-transfer flavoprotein] [RHEA:47300]
  octadecanoyl-CoA + oxidized [electron-transfer flavoprotein] + H(+) = (2E)-octadecenoyl-CoA + reduced [electron-transfer flavoprotein] [RHEA:47240]
  a long-chain 2,3-saturated fatty acyl-CoA + oxidized [electron-transfer flavoprotein] + H(+) = a long-chain (2E)-enoyl-CoA + reduced [electron-transfer flavoprotein] [RHEA:17721]
  (5Z)-tetradecenoyl-CoA + oxidized [electron-transfer flavoprotein] + H(+) = (2E,5Z)-tetradecadienoyl-CoA + reduced [electron-transfer flavoprotein] [RHEA:47448]
  docosanoyl-CoA + oxidized [electron-transfer flavoprotein] + H(+) = (2E)-docosenoyl-CoA + reduced [electron-transfer flavoprotein] [RHEA:47228]
  tetracosanoyl-CoA + oxidized [electron-transfer flavoprotein] + H(+) = (2E)-tetracosenoyl-CoA + reduced [electron-transfer flavoprotein] [RHEA:47232]
